A/V-type ATP synthase in Dongshaea marina DM2

Genome GCF_003072645.1 (Gammaproteobacteria); 4 of 8 orthologous groups present.

- NtpA, Archaeal/vacuolar-type H+-ATPase catalytic subunit A/Vma1 (COG1155; EC 7.1.2.2): DB847_RS12230 (WP_199911549.1, 566 aa)
  ATP + H2O + 4 H(+)(in) = ADP + phosphate + 5 H(+)(out)
- NtpB, Archaeal/vacuolar-type H+-ATPase subunit B/Vma2 (COG1156; EC 7.1.2.2): DB847_RS12235 (WP_234418379.1, 357 aa), DB847_RS25595 (WP_234418380.1, 80 aa)
  ATP + H2O + 4 H(+)(in) = ADP + phosphate + 5 H(+)(out)
- NtpI, Archaeal/vacuolar-type H+-ATPase subunit I/STV1 (COG1269; EC 7.1.2.2): DB847_RS12210 (WP_108650958.1, 499 aa)
  ATP + H2O + 4 H(+)(in) = ADP + phosphate + 5 H(+)(out)
- NtpD, Archaeal/vacuolar-type H+-ATPase subunit D/Vma8 (COG1394; EC 7.1.2.2): DB847_RS12240 (WP_108650963.1, 206 aa)
  ATP + H2O + 4 H(+)(in) = ADP + phosphate + 5 H(+)(out)
Not found in this genome: NtpE (COG1390), NtpF (COG1436), NtpC (COG1527), NtpH (COG2811)
